One subsystem of Gut microbiome atlas model msp_0465, a genome-scale metabolic model of unclassified Opitutae (metagenomic species pangenome msp_0465): 4 reactions.
The model file names no subsystems; reactions are grouped by the subsystem or pathway that their identifiers have in BiGG, VMH, KEGG or MetaCyc, so a group may be only a fragment of its pathway.

1. myo-Inositol 4-phosphate phosphahydrolase, EC 3.1.3.25
   H2O + Inositol 4-phosphate → Phosphate + H+ + L-Inositol  (cytosol)

2. 2,4,6/3,5-Pentahydroxycyclohexanone hydro-lyase, EC 4.2.1.44
   2-Inosose → H2O + DKDI  (cytosol)

3. 1-Phosphatidyl-D-myo-inositol inositolphosphohydrolase, EC 3.1.4.3, 4.6.1.13
   H2O + 1-Phosphatidyl-myo-inositol → Inositol 1-phosphate + 1,2-Diacyl-sn-glycerol  (cytosol)

4. myo-Inositol 1-phosphate phosphahydrolase, EC 3.1.3.25
   H2O + Inositol 1-phosphate → Phosphate + H+ + L-Inositol  (cytosol)

Subsystem: Inositol phosphate metabolism